Protein homeostasis > proteolysis > metallopeptidase activities > M8-class metalloprotease (Leishmanolysin)
Phyllostachys edulis, MapMan bin assignment (PLAZA 5.0)

Identifier: 19.4.5.2
Parent bin: Protein homeostasis > proteolysis > metallopeptidase activities

Genes assigned to this bin (2):
- PH02Gene06216
- PH02Gene40429
